Menaquinone biosynthesis in Rotaria magnacalcarata

Class: Quinol/quinone metabolism. Proteins placed by automatic annotation (unreviewed entries).

Other members. Genes: OVN521_LOCUS19497 (A0A815G9K7)
